EMBL GEMs Desulfobacter curvatus DSM 3379: Methylglyoxal Metabolism
Organism: Desulfobacter curvatus DSM 3379
3 reactions and 3 genes.
The model file names no subsystems; reactions are grouped by the subsystem or pathway that their identifiers have in BiGG, VMH, KEGG or MetaCyc, so a group may be only a fragment of its pathway.

reaction | equation | compartment | EC | gene rule | PMID
Methylglyoxal synthase | Dihydroxyacetone phosphate → Methylglyoxal + Phosphate | cytosol | 4.2.3.3 | none (spontaneous) | -
Lactoylglutathione lyase | Reduced glutathione + Methylglyoxal → (R)-S-Lactoylglutathione | cytosol | 4.4.1.5 | WP_020590305.1 | -
Hydroxyacylglutathione hydrolase | H2O + (R)-S-Lactoylglutathione → Reduced glutathione + H+ + D-Lactate | cytosol | 3.1.2.6 | WP_020586836.1 or WP_020587685.1 | -

Genes: WP_020586836.1, WP_020587685.1, WP_020590305.1